MapMan bin: Cell cycle organisation > organelle division > plastid division > FtsZ ring placement > assembly factor (MinE)
Species: Capsicum annuum
Database: MapMan bin assignment (PLAZA 5.0)
Identifier: 13.6.1.2.3
Parent bin: Cell cycle organisation > organelle division > plastid division > FtsZ ring placement

Genes assigned to this bin (1):
- CAN.G1200.3
